Nucleotide excision repair - Cuniculiplasma divulgatum
KEGG pathway cdiv03420
Organism: Cuniculiplasma divulgatum (Prokaryotes > Archaea > Thermoplasmatota > Cuniculiplasma)
Projected from a reference pathway through KEGG orthologs, so not all of it need apply to this organism.
Class: Genetic Information Processing > Replication and repair

[Genes]
  CPM_0775: UvrD helicase/Cas4 nuclease [K03657; EC 5.6.2.4]
  CPM_0284: nucleotide excision repair helicase XPD [K10844; EC 5.6.2.3]
  CPM_0408: DNA polymerase sliding clamp [K04802]
  CPM_0455: ATP-dependent DNA ligase [K10747; EC 6.5.1.1, 6.5.1.6, 6.5.1.7]
